Organism: Blastococcus aggregatus. Proteins placed by automatic annotation (unreviewed entries).

Sub-pathway: dUMP from dCTP
Step 1 of 1: dCTP deaminase (dUMP-forming) (EC 3.5.4.30). Genes: dcd (SAMN05660748_3795, A0A285VDK9)
  dCTP + 2 H2O = dUMP + NH4(+) + diphosphate [RHEA:19205]

Sub-pathway: dUMP from dCTP (dUTP route)
Step 2 of 2: dUTP diphosphatase (EC 3.6.1.23). Genes: dut (SAMN05660748_2859, A0A285V7T0)
  dUTP + H2O = dUMP + diphosphate + H(+) [RHEA:10248]

Pathway: dUMP biosynthesis (pyrimidine metabolism) in Blastococcus aggregatus.
